Citrate cycle (TCA cycle) - Flavobacterium sangjuense
KEGG pathway fsn00020
Organism: Flavobacterium sangjuense (Prokaryotes > Bacteria > Bacteroidota > Flavobacterium)
Projected from a reference pathway through KEGG orthologs, so not all of it need apply to this organism.
Class: Metabolism > Carbohydrate metabolism

[Citrate cycle (TCA cycle, Krebs cycle) (module M00009, complete in this genome)]
1) Acetyl-CoA + Oxaloacetate <=> Citrate. Citrate + CoA <=> Acetyl-CoA + H2O + Oxaloacetate (R00351, EC 2.3.3.1). Catalysed by citrate synthase: gltA2 (GS03_01445).
2) Citrate <=> Isocitrate. Citrate <=> cis-Aconitate + H2O (R01325, EC 4.2.1.3). Catalysed by aconitate hydratase A / 2-methylisocitrate dehydratase: acn (GS03_00045). Then: Isocitrate <=> cis-Aconitate + H2O (R01900, EC 4.2.1.3). Catalysed by aconitate hydratase A / 2-methylisocitrate dehydratase: acn. Alternatively: Citrate <=> Isocitrate (R01324, EC 4.2.1.3). Catalysed by aconitate hydratase A / 2-methylisocitrate dehydratase: acn.
3) Isocitrate => 2-Oxoglutarate. Isocitrate + NADP+ <=> Oxalosuccinate + NADPH + H+ (R01899, EC 1.1.1.42). Catalysed by isocitrate dehydrogenase: icd (GS03_02624). Then: Oxalosuccinate <=> 2-Oxoglutarate + CO2 (R00268, EC 1.1.1.42). Catalysed by isocitrate dehydrogenase: icd. Alternatively: Isocitrate + NADP+ <=> 2-Oxoglutarate + CO2 + NADPH + H+ (R00267, EC 1.1.1.42). Catalysed by isocitrate dehydrogenase: icd.
4) 2-Oxoglutarate + Enzyme N6-(lipoyl)lysine => [Dihydrolipoyllysine-residue succinyltransferase] S-succinyldihydrolipoyllysine. 2-Oxoglutarate + Thiamin diphosphate <=> 3-Carboxy-1-hydroxypropyl-ThPP + CO2 (R00621, EC 1.2.4.2). Catalysed by 2-oxoglutarate dehydrogenase E1 component: sucA (GS03_00844). Then: 3-Carboxy-1-hydroxypropyl-ThPP + Enzyme N6-(lipoyl)lysine <=> [Dihydrolipoyllysine-residue succinyltransferase] S-succinyldihydrolipoyllysine + Thiamin diphosphate (R03316, EC 1.2.4.2). Catalysed by 2-oxoglutarate dehydrogenase E1 component: sucA. Alternatively: 2-Oxoglutarate + Enzyme N6-(lipoyl)lysine <=> [Dihydrolipoyllysine-residue succinyltransferase] S-succinyldihydrolipoyllysine + CO2 (R01700, EC 1.2.4.2). Catalysed by 2-oxoglutarate dehydrogenase E1 component: sucA.
5) [Dihydrolipoyllysine-residue succinyltransferase] S-succinyldihydrolipoyllysine <=> Succinyl-CoA + Enzyme N6-(dihydrolipoyl)lysine. Succinyl-CoA + Enzyme N6-(dihydrolipoyl)lysine <=> CoA + [Dihydrolipoyllysine-residue succinyltransferase] S-succinyldihydrolipoyllysine (R02570, EC 2.3.1.61). Catalysed by 2-oxoglutarate dehydrogenase E2 component (dihydrolipoamide succinyltransferase): pdhC_1 (GS03_00112), sucB (GS03_00846), pdhC_2 (GS03_01634).
6) Enzyme N6-(dihydrolipoyl)lysine <=> Enzyme N6-(lipoyl)lysine. Enzyme N6-(dihydrolipoyl)lysine + NAD+ <=> Enzyme N6-(lipoyl)lysine + NADH + H+ (R07618, EC 1.8.1.4). Catalysed by dihydrolipoyl dehydrogenase: lpdC (GS03_01968), GS03_02330.
7) Succinyl-CoA <=> Succinate. ATP + Succinate + CoA <=> ADP + Orthophosphate + Succinyl-CoA (R00405, EC 6.2.1.5). Catalysed by succinyl-CoA synthetase alpha subunit: sucD (GS03_02139); succinyl-CoA synthetase beta subunit: sucC (GS03_01442).
8) Succinate <=> Fumarate. Quinone + Succinate <=> Hydroquinone + Fumarate (R02164, EC 1.3.5.1). Catalysed by succinate dehydrogenase flavoprotein subunit: frdA (GS03_00466); succinate dehydrogenase iron-sulfur subunit: frdB (GS03_00465); succinate dehydrogenase cytochrome b subunit: GS03_00467.
9) Fumarate <=> (S)-Malate. (S)-Malate <=> Fumarate + H2O (R01082, EC 4.2.1.2). Catalysed by fumarate hydratase, class II: fumC (GS03_02213).
10) (S)-Malate <=> Oxaloacetate. (S)-Malate + NAD+ <=> Oxaloacetate + NADH + H+ (R00342, EC 1.1.1.37). Catalysed by malate dehydrogenase: mdh (GS03_01334).

[Pyruvate oxidation, pyruvate => acetyl-CoA (module M00307, complete in this genome)]
1) Pyruvate + Thiamin diphosphate => 2-(alpha-Hydroxyethyl)thiamine diphosphate. Pyruvate + Thiamin diphosphate <=> 2-(alpha-Hydroxyethyl)thiamine diphosphate + CO2 (R00014, EC 1.2.4.1). Catalysed by pyruvate dehydrogenase E1 component subunit alpha: acoA (GS03_01101); pyruvate dehydrogenase E1 component subunit beta: pdhB (GS03_01010).
2) 2-(alpha-Hydroxyethyl)thiamine diphosphate + Enzyme N6-(lipoyl)lysine <=> [Dihydrolipoyllysine-residue acetyltransferase] S-acetyldihydrolipoyllysine + Thiamin diphosphate (R03270, EC 1.2.4.1). Catalysed by pyruvate dehydrogenase E1 component subunit alpha: acoA; pyruvate dehydrogenase E1 component subunit beta: pdhB.
3) [Dihydrolipoyllysine-residue acetyltransferase] S-acetyldihydrolipoyllysine <=> Acetyl-CoA + Enzyme N6-(dihydrolipoyl)lysine. Acetyl-CoA + Enzyme N6-(dihydrolipoyl)lysine <=> CoA + [Dihydrolipoyllysine-residue acetyltransferase] S-acetyldihydrolipoyllysine (R02569, EC 2.3.1.12). Catalysed by pyruvate dehydrogenase E2 component (dihydrolipoyllysine-residue acetyltransferase): GS03_01100.
  Alternative to steps 1-3: Pyruvate => Acetyl-CoA. Pyruvate + CoA + NAD+ <=> Acetyl-CoA + CO2 + NADH + H+ (R00209, EC 1.2.1.104). Catalysed by pyruvate dehydrogenase E1 component subunit alpha: acoA; pyruvate dehydrogenase E1 component subunit beta: pdhB; dihydrolipoyl dehydrogenase: lpdC, GS03_02330; pyruvate dehydrogenase E2 component (dihydrolipoyllysine-residue acetyltransferase): GS03_01100.
4) Enzyme N6-(dihydrolipoyl)lysine <=> Enzyme N6-(lipoyl)lysine. Reaction R07618 (lpdC, GS03_02330), as in step 6 of module M00009.

[Further reactions]
  Oxaloacetate => Phosphoenolpyruvate. ATP + Oxaloacetate <=> ADP + Phosphoenolpyruvate + CO2 (R00341, EC 4.1.1.49). Catalysed by phosphoenolpyruvate carboxykinase (ATP): pckA (GS03_00883).

[Modules complete in this genome]
  Citrate cycle, first carbon oxidation, oxaloacetate => 2-oxoglutarate (M00010)
  Citrate cycle, second carbon oxidation, 2-oxoglutarate => oxaloacetate (M00011)
  Gluconeogenesis, oxaloacetate => fructose-6P (M00003)
  Citrate cycle (TCA cycle, Krebs cycle) (M00009)
  Pyruvate oxidation, pyruvate => acetyl-CoA (M00307)
